Glyoxylate cycle in Bradyrhizobium manausense

Class: Carbohydrate metabolism. Proteins placed by automatic annotation (unreviewed entries).

Sub-pathway: (S)-malate from isocitrate
Step 2 of 2: malate synthase (EC 2.3.3.9). Genes: glcB (AOQ71_40960, A0A0R3CY75)
  glyoxylate + acetyl-CoA + H2O = (S)-malate + CoA + H(+) [RHEA:18181]
